Heme A biosynthesis in Lichenicola cladoniae

Class: Porphyrin-containing compound metabolism. Proteins placed by automatic annotation (unreviewed entries).

Sub-pathway: heme A from heme O
Step 1 of 1: heme a synthase (EC 1.17.99.9). Genes: ctaA (HN018_14860, A0A6M8HRQ8)
  Fe(II)-heme o + 2 A + H2O = Fe(II)-heme a + 2 AH2 [RHEA:63388]
